1-deoxy-D-xylulose 5-phosphate biosynthesis in Noviluteimonas gilva

Class: Metabolic intermediate biosynthesis. Proteins placed by automatic annotation (unreviewed entries).

Sub-pathway: 1-deoxy-D-xylulose 5-phosphate from D-glyceraldehyde 3-phosphate and pyruvate
Step 1 of 1: 1-deoxy-D-xylulose-5-phosphate synthase (EC 2.2.1.7). Genes: dxs (GN331_14840, A0A7C9LI76)
  D-glyceraldehyde 3-phosphate + pyruvate + H(+) = 1-deoxy-D-xylulose 5-phosphate + CO2 [RHEA:12605]
